Propanoyl-CoA degradation in Rhizobium sophoriradicis

Class: Metabolic intermediate metabolism. Proteins placed by automatic annotation (unreviewed entries).

Sub-pathway: succinyl-CoA from propanoyl-CoA
Step 1 of 3: propionyl-CoA carboxylase (EC 6.4.1.3). Genes: CPT34_30975 (A0A2A5KJY8)
  propanoyl-CoA + hydrogencarbonate + ATP = (S)-methylmalonyl-CoA + ADP + phosphate + H(+) [RHEA:23720]
